Organism: Pedobacter nutrimenti. Proteins placed by automatic annotation (unreviewed entries).

Other members. Genes: lspA (B0O44_108109, A0A318U895), lspA (B0O44_107140, A0A318UAI5)

Pathway: lipoprotein biosynthesis (signal peptide cleavage) (protein modification) in Pedobacter nutrimenti.
